# Sulfur relay system - Mycobacterium paragordonae
KEGG pathway mpag04122
Organism: Mycobacterium paragordonae (Prokaryotes > Bacteria > Actinomycetota > Mycobacterium)
Projected from a reference pathway through KEGG orthologs, so not all of it need apply to this organism.
Class: Genetic Information Processing > Folding, sorting and degradation

Ubiquitin and ubiquitin-like proteins (Ubls) are signalling messengers that control many cellular functions, such as cell proliferation, apoptosis, and DNA repair. It is suggested that Ub-protein modification evolved from prokaryotic sulfurtransfer systems. Molybdenum cofactor (Moco) and thiamin are sulfur-containing cofactors whose biosynthesis includes a key sulfur transfer step that uses unique sulfur carrier proteins, MoaD and ThiS. Ubiquitin, MoaD, and ThiS are all structurally related proteins whose C-termini are activated through adenylation by homologous E1-like enzymes. s2T biosynthesis may share similar chemistry with Moco and thiamin synthesis. In Saccharomyces cerevisiae, Urm1 and Uba4 function as part of a ubl protein conjugation system, though they have sequence homology to bacterial sulfur-transfer enzymes and the ability to function in sulfur transfer.

## Interactions and regulation (reference wiring, genes placed by orthology)
- Key: -> activation, -| inhibition, => induced expression, =| repressed expression, --- binding, -+- dissociation, ..> indirect effect, -/- lost interaction, ... state change.
- C0J29_09835 [iscS] -> C0J29_26630 [TST]/C0J29_06980 [TST]/C0J29_19015 [TST]
- C0J29_22305 [moaD]/C0J29_25630 [moaD] --- C0J29_07570 [moeZR]
- C0J29_22305 [moaD]/C0J29_25630 [moaD] -> C0J29_25640 [MOCS2B]
- C0J29_09835 [iscS] -> C0J29_07570 [moeZR]

## Genes
- C0J29_09835: cysteine desulfurase NifS [K04487; EC 2.8.1.7]
- C0J29_26630: sulfurtransferase [K01011; EC 2.8.1.1, 2.8.1.2]
- C0J29_06980: sulfurtransferase [K01011; EC 2.8.1.1, 2.8.1.2]
- C0J29_19015: sulfurtransferase [K01011; EC 2.8.1.1, 2.8.1.2]
- C0J29_09840: tRNA 2-thiouridine(34) synthase MnmA [K00566; EC 2.8.1.13]
- C0J29_25640: molybdenum cofactor biosynthesis protein MoaE [K03635; EC 2.8.1.12]
- C0J29_25625: GTP 3',8-cyclase MoaA [K03639; EC 4.1.99.22]
- C0J29_22305: MoaD/ThiS family protein [K03636]
- C0J29_25630: MoaD/ThiS family protein [K03636]
- C0J29_07570: adenylyltransferase/sulfurtransferase MoeZ [K21147; EC 2.7.7.80, 2.7.7.-, 2.8.1.11, 2.8.1.-]
- moaC (C0J29_25650): cyclic pyranopterin monophosphate synthase MoaC [K03637; EC 4.6.1.17]
- thiS (C0J29_03970): thiamine biosynthesis protein ThiS [K03154]
- C0J29_22310: peptidase [K21140; EC 3.13.1.6]
